MapMan bin: Carbohydrate metabolism > starch metabolism > biosynthesis > starch synthase activities > starch synthase (SSII)
Species: Oryza sativa Kitaake
Database: MapMan bin assignment (PLAZA 5.0)
Identifier: 3.2.2.4.2
Parent bin: Carbohydrate metabolism > starch metabolism > biosynthesis > starch synthase activities

Genes assigned to this bin (3):
- OsKitaake02g331200
- OsKitaake06g089300
- OsKitaake10g110500
